Menaquinone biosynthesis in Candidatus Methanoplasma termitum MpT1

Genome GCF_000800805.1 (Thermoplasmatota); 3 of 12 orthologous groups present.

- MenH, 2-succinyl-6-hydroxy-2,4-cyclohexadiene-1-carboxylate synthase (COG0596; EC 4.2.99.20): Mpt1_RS02565 (WP_048111809.1, 227 aa), Mpt1_RS02750 (WP_048111882.1, 261 aa)
- MenE/FadK, O-succinylbenzoic acid-CoA ligase (COG0318; EC 6.2.1.26): Mpt1_RS02720 (WP_048111864.1, 549 aa)
- MenA, 1,4-dihydroxy-2-naphthoate polyprenyltransferase (COG1575; EC 2.5.1.74): Mpt1_RS02040 (WP_048111632.1, 311 aa)
Not found in this genome: MenF (COG1169), MenD (COG1165), MenC (COG1441), MenB (COG0447), FadM (COG0824), MqnA (COG1427), Add (COG1816), MtnN (COG0775), MqnD (COG2107)
